Peptidoglycan biosynthesis in Niastella vici

Class: Cell wall biogenesis. Proteins placed by automatic annotation (unreviewed entries).

Member: D-alanine--D-alanine ligase (EC 6.3.2.4). Genes: ddl (A3860_38660, A0A1V9FLE5)
  2 D-alanine + ATP = D-alanyl-D-alanine + ADP + phosphate + H(+) [RHEA:11224]
Member: UDP-N-acetylmuramate dehydrogenase (EC 1.3.1.98). Genes: murB (A3860_09305, A0A1V9FHR8)
  UDP-N-acetyl-alpha-D-muramate + NADP(+) = UDP-N-acetyl-3-O-(1-carboxyvinyl)-alpha-D-glucosamine + NADPH + H(+) [RHEA:12248]
Member: glutamate racemase (EC 5.1.1.3). Genes: murI (A3860_01395, A0A1V9G8Y5)
  L-glutamate = D-glutamate [RHEA:12813]
Member: UDP-N-acetylmuramoyl-L-alanine--D-glutamate ligase (EC 6.3.2.9). Genes: murD (A3860_06620, A0A1V9FSS7)
  UDP-N-acetyl-alpha-D-muramoyl-L-alanine + D-glutamate + ATP = UDP-N-acetyl-alpha-D-muramoyl-L-alanyl-D-glutamate + ADP + phosphate + H(+) [RHEA:16429]
Member: UDP-N-acetylglucosamine 1-carboxyvinyltransferase (EC 2.5.1.7). Genes: murA (A3860_01465, A0A1V9GA03)
  phosphoenolpyruvate + UDP-N-acetyl-alpha-D-glucosamine = UDP-N-acetyl-3-O-(1-carboxyvinyl)-alpha-D-glucosamine + phosphate [RHEA:18681]
Member: UDP-N-acetylmuramate--L-alanine ligase (EC 6.3.2.8). Genes: murC (A3860_06635, A0A1V9FSU1)
  UDP-N-acetyl-alpha-D-muramate + L-alanine + ATP = UDP-N-acetyl-alpha-D-muramoyl-L-alanine + ADP + phosphate + H(+) [RHEA:23372]
Member: UDP-N-acetylmuramoyl-L-alanyl-D-glutamate--2,6-diaminopimelate ligase (EC 6.3.2.13). Genes: murE (A3860_06610, A0A1V9FT21)
  UDP-N-acetyl-alpha-D-muramoyl-L-alanyl-D-glutamate + meso-2,6-diaminopimelate + ATP = UDP-N-acetyl-alpha-D-muramoyl-L-alanyl-gamma-D-glutamyl-meso-2,6-diaminopimelate + ADP + phosphate + H(+) [RHEA:23676]
Member: peptidoglycan glycosyltransferase (EC 2.4.99.28). Genes: mtgA (A3860_02995, A0A1V9G9Y8)
  [GlcNAc-(1->4)-Mur2Ac(oyl-L-Ala-gamma-D-Glu-L-Lys-D-Ala-D-Ala)](n)-di-trans,octa-cis-undecaprenyl diphosphate + beta-D-GlcNAc-(1->4)-Mur2Ac(oyl-L-Ala-gamma-D-Glu-L-Lys-D-Ala-D-Ala)-di-trans,octa-cis-undecaprenyl diphosphate = [GlcNAc-(1->4)-Mur2Ac(oyl-L-Ala-gamma-D-Glu-L-Lys-D-Ala-D-Ala)](n+1)-di-trans,octa-cis-undecaprenyl diphosphate + di-trans,octa-cis-undecaprenyl diphosphate + H(+) [RHEA:23708]
Member: UDP-N-acetylmuramoyl-tripeptide--D-alanyl-D-alanine ligase (EC 6.3.2.10). Genes: murF (A3860_04420, A0A1V9FRR6)
  D-alanyl-D-alanine + UDP-N-acetyl-alpha-D-muramoyl-L-alanyl-gamma-D-glutamyl-meso-2,6-diaminopimelate + ATP = UDP-N-acetyl-alpha-D-muramoyl-L-alanyl-gamma-D-glutamyl-meso-2,6-diaminopimeloyl-D-alanyl-D-alanine + ADP + phosphate + H(+) [RHEA:28374]
Member: phospho-N-acetylmuramoyl-pentapeptide-transferase (EC 2.7.8.13). Genes: mraY (A3860_06615, A0A1V9FSV9)
  UDP-N-acetyl-alpha-D-muramoyl-L-alanyl-gamma-D-glutamyl-meso-2,6-diaminopimeloyl-D-alanyl-D-alanine + di-trans,octa-cis-undecaprenyl phosphate = di-trans,octa-cis-undecaprenyl diphospho-N-acetyl-alpha-D-muramoyl-L-alanyl-D-glutamyl-meso-2,6-diaminopimeloyl-D-alanyl-D-alanine + UMP [RHEA:28386]
Member: undecaprenyldiphospho-muramoylpentapeptide beta-N-acetylglucosaminyltransferase (EC 2.4.1.227). Genes: murG (A3860_06630, A0A1V9FSR6)
  di-trans,octa-cis-undecaprenyl diphospho-N-acetyl-alpha-D-muramoyl-L-alanyl-D-glutamyl-meso-2,6-diaminopimeloyl-D-alanyl-D-alanine + UDP-N-acetyl-alpha-D-glucosamine = di-trans,octa-cis-undecaprenyl diphospho-[N-acetyl-alpha-D-glucosaminyl-(1->4)]-N-acetyl-alpha-D-muramoyl-L-alanyl-D-glutamyl-meso-2,6-diaminopimeloyl-D-alanyl-D-alanine + UDP + H(+) [RHEA:31227]
Other members. Genes: amj (A3860_08445, A0A1V9FHA9), A3860_30705 (A0A1V9FTZ0), A3860_24910 (A0A1V9FXS5), A3860_23285 (A0A1V9FZV2), A3860_15170 (A0A1V9G610), A3860_01055 (A0A1V9G928)
